EMBL GEMs Pontibacter akesuensis AKS 1T: TCA cycle
Organism: Pontibacter akesuensis AKS 1T
3 reactions and 5 genes.
The model file names no subsystems; reactions are grouped by the subsystem or pathway that their identifiers have in BiGG, VMH, KEGG or MetaCyc, so a group may be only a fragment of its pathway.

1. Pyruvate carboxylase, EC 6.4.1.1
   ATP + Bicarbonate + Pyruvate => ADP + H+ + Oxaloacetate + Phosphate  (cytosol)
   Genes: WP_068839287.1 or WP_068840065.1

2. Pyruvate dehydrogenase (dihydrolipoamide dehydrogenase) reversible, EC 1.8.1.4
   NAD+ + Dihydrolipoamide => H+ + NADH + Lipoamide  (cytosol)
   Genes: WP_068837977.1 or WP_068839888.1

3. Oxoglutarate dehydrogenase (lipoamide), EC 1.2.4.2
   2-Oxoglutarate + H+ + Lipoamide <=> CO2 + S Succinyldihydrolipoamide  (cytosol)
   Genes: WP_068837975.1

Genes: WP_068837975.1, WP_068839287.1, WP_068840065.1, WP_068837977.1, WP_068839888.1